Ubiquinone biosynthesis in Litoreibacter roseus

Class: Cofactor biosynthesis. Proteins placed by automatic annotation (unreviewed entries).

Member: 4-hydroxybenzoate polyprenyltransferase (EC 2.5.1.39). Genes: ubiA (KIN_18980, A0A6N6JFB4)
  all-trans-octaprenyl diphosphate + 4-hydroxybenzoate = 4-hydroxy-3-(all-trans-octaprenyl)benzoate + diphosphate [RHEA:27782]
Member: 2-methoxy-6-polyprenyl-1,4-benzoquinol methylase (EC 2.1.1.201); demethylmenaquinone methyltransferase (EC 2.1.1.163). Genes: ubiE (KIN_15000, A0A6N6JDZ0)
  a 2-methoxy-6-(all-trans-polyprenyl)benzene-1,4-diol + S-adenosyl-L-methionine = a 5-methoxy-2-methyl-3-(all-trans-polyprenyl)benzene-1,4-diol + S-adenosyl-L-homocysteine + H(+) [RHEA:28286]
  a 2-demethylmenaquinol + S-adenosyl-L-methionine = a menaquinol + S-adenosyl-L-homocysteine + H(+) [RHEA:42640]
Member: 3-demethylubiquinol 3-O-methyltransferase (EC 2.1.1.64); 2-polyprenyl-6-hydroxyphenol methylase (EC 2.1.1.222). Genes: ubiG (KIN_15840, A0A6N6JFE4)
  a 3-demethylubiquinol + S-adenosyl-L-methionine = a ubiquinol + S-adenosyl-L-homocysteine + H(+) [RHEA:44380]
  a 3-(all-trans-polyprenyl)benzene-1,2-diol + S-adenosyl-L-methionine = a 2-methoxy-6-(all-trans-polyprenyl)phenol + S-adenosyl-L-homocysteine + H(+) [RHEA:31411]
Other members. Genes: aarF (KIN_14990, A0A6N6JE68), KIN_30400 (A0A6N6JI72), KIN_33450 (A0A6N6JIW5)
